(S)-3-hydroxy-3-methylglutaryl-CoA degradation in Calocera cornea HHB12733

Class: Metabolic intermediate metabolism. Proteins placed by automatic annotation (unreviewed entries).

Sub-pathway: acetoacetate from (S)-3-hydroxy-3-methylglutaryl-CoA
Step 1 of 1: hydroxymethylglutaryl-CoA lyase (EC 4.1.3.4). Genes: CALCODRAFT_493836 (A0A165HGQ6)
  (3S)-3-hydroxy-3-methylglutaryl-CoA = acetoacetate + acetyl-CoA [RHEA:24404]
